Rsa1.0_06975.1_g00002.1 targets
Raphanus sativus, PlantRegMap

Method: promoter motif matches that lie in conserved elements or pass the FunTFBS conservation filter

Targets with a functional binding site (FunTFBS) (17):
Rsa1.0_00020.1_g00036.1, Rsa1.0_00047.1_g00036.1, Rsa1.0_00065.1_g00043.1, Rsa1.0_00104.1_g00035.1, Rsa1.0_00109.1_g00010.1, Rsa1.0_00269.1_g00035.1, Rsa1.0_00277.1_g00010.1, Rsa1.0_00416.1_g00011.1, Rsa1.0_00460.1_g00019.1, Rsa1.0_01043.1_g00005.1, Rsa1.0_01085.1_g00007.1, Rsa1.0_01269.1_g00006.1, Rsa1.0_01638.1_g00001.1, Rsa1.0_01800.1_g00001.1, Rsa1.0_03619.1_g00003.1, Rsa1.0_05259.1_g00003.1, Rsa1.0_06599.1_g00001.1

Targets with a motif in a conserved element (237):
Rsa1.0_00583.1_g00012.1 Rsa1.0_01457.1_g00003.1 Rsa1.0_00524.1_g00009.1 Rsa1.0_02595.1_g00003.1 Rsa1.0_00017.1_g00132.1 Rsa1.0_01705.1_g00008.1 Rsa1.0_04295.1_g00002.1 Rsa1.0_02696.1_g00001.1 Rsa1.0_01022.1_g00008.1 Rsa1.0_05043.1_g00002.1 Rsa1.0_02574.1_g00003.1 Rsa1.0_00483.1_g00009.1 Rsa1.0_00821.1_g00012.1 Rsa1.0_01280.1_g00007.1 Rsa1.0_01968.1_g00002.1 Rsa1.0_00372.1_g00006.1 Rsa1.0_00748.1_g00011.1 Rsa1.0_00078.1_g00035.1 Rsa1.0_01043.1_g00012.1 Rsa1.0_01000.1_g00005.1 Rsa1.0_00011.1_g00038.1 Rsa1.0_01340.1_g00005.1 Rsa1.0_01146.1_g00007.1 Rsa1.0_00243.1_g00012.1 Rsa1.0_00078.1_g00034.1
Rsa1.0_01920.1_g00009.1 Rsa1.0_00224.1_g00009.1 Rsa1.0_00344.1_g00006.1 Rsa1.0_04236.1_g00005.1 Rsa1.0_00111.1_g00052.1 Rsa1.0_01992.1_g00005.1 Rsa1.0_00525.1_g00003.1 Rsa1.0_00335.1_g00023.1 Rsa1.0_01591.1_g00015.1 Rsa1.0_04236.1_g00004.1 Rsa1.0_00460.1_g00024.1 Rsa1.0_01072.1_g00009.1 Rsa1.0_00128.1_g00010.1 Rsa1.0_01931.1_g00004.1 Rsa1.0_00069.1_g00002.1 Rsa1.0_00294.1_g00017.1 Rsa1.0_00090.1_g00021.1 Rsa1.0_00928.1_g00012.1 Rsa1.0_01112.1_g00002.1 Rsa1.0_02157.1_g00012.1 Rsa1.0_00008.1_g00013.1 Rsa1.0_00236.1_g00021.1 Rsa1.0_00065.1_g00063.1 Rsa1.0_01693.1_g00007.1 Rsa1.0_03037.1_g00008.1
Rsa1.0_01667.1_g00008.1 Rsa1.0_01541.1_g00001.1 Rsa1.0_00116.1_g00033.1 Rsa1.0_00748.1_g00018.1 Rsa1.0_01149.1_g00013.1 Rsa1.0_00005.1_g00058.1 Rsa1.0_01685.1_g00007.1 Rsa1.0_01124.1_g00008.1 Rsa1.0_03969.1_g00005.1 Rsa1.0_00545.1_g00008.1 Rsa1.0_03125.1_g00006.1 Rsa1.0_04386.1_g00002.1 Rsa1.0_01729.1_g00014.1 Rsa1.0_03865.1_g00004.1 Rsa1.0_02680.1_g00002.1 Rsa1.0_00222.1_g00001.1 Rsa1.0_02456.1_g00007.1 Rsa1.0_00087.1_g00060.1 Rsa1.0_06939.1_g00002.1 Rsa1.0_01705.1_g00007.1 Rsa1.0_00048.1_g00030.1 Rsa1.0_01552.1_g00004.1 Rsa1.0_00476.1_g00052.1 Rsa1.0_02429.1_g00005.1 Rsa1.0_00932.1_g00001.1
Rsa1.0_00744.1_g00012.1 Rsa1.0_03674.1_g00001.1 Rsa1.0_00451.1_g00020.1 Rsa1.0_00018.1_g00013.1 Rsa1.0_00465.1_g00012.1 Rsa1.0_01072.1_g00008.1 Rsa1.0_01331.1_g00003.1 Rsa1.0_06213.1_g00002.1 Rsa1.0_02961.1_g00001.1 Rsa1.0_01832.1_g00007.1 Rsa1.0_00302.1_g00007.1 Rsa1.0_02289.1_g00004.1 Rsa1.0_05692.1_g00004.1 Rsa1.0_00006.1_g00062.1 Rsa1.0_00187.1_g00017.1 Rsa1.0_01434.1_g00012.1 Rsa1.0_00829.1_g00014.1 Rsa1.0_00545.1_g00009.1 Rsa1.0_02199.1_g00004.1 Rsa1.0_00821.1_g00011.1 Rsa1.0_02046.1_g00009.1 Rsa1.0_00366.1_g00006.1 Rsa1.0_00045.1_g00068.1 Rsa1.0_03257.1_g00002.1 Rsa1.0_00044.1_g00060.1
Rsa1.0_04426.1_g00001.1 Rsa1.0_00027.1_g00056.1 Rsa1.0_00207.1_g00018.1 Rsa1.0_00127.1_g00016.1 Rsa1.0_00698.1_g00009.1 Rsa1.0_00961.1_g00005.1 Rsa1.0_03699.1_g00003.1 Rsa1.0_04081.1_g00003.1 Rsa1.0_00055.1_g00037.1 Rsa1.0_02442.1_g00003.1 Rsa1.0_00623.1_g00008.1 Rsa1.0_00026.1_g00014.1 Rsa1.0_00188.1_g00020.1 Rsa1.0_00906.1_g00009.1 Rsa1.0_00441.1_g00005.1 Rsa1.0_02030.1_g00010.1 Rsa1.0_03185.1_g00003.1 Rsa1.0_01958.1_g00010.1 Rsa1.0_00249.1_g00014.1 Rsa1.0_05695.1_g00002.1 Rsa1.0_01729.1_g00003.1 Rsa1.0_03133.1_g00007.1 Rsa1.0_05054.1_g00003.1 Rsa1.0_00629.1_g00011.1 Rsa1.0_00363.1_g00002.1
Rsa1.0_00040.1_g00023.1 Rsa1.0_06430.1_g00003.1 Rsa1.0_01308.1_g00001.1 Rsa1.0_00697.1_g00005.1 Rsa1.0_04954.1_g00003.1 Rsa1.0_00127.1_g00028.1 Rsa1.0_00038.1_g00033.1 Rsa1.0_01832.1_g00008.1 Rsa1.0_00870.1_g00007.1 Rsa1.0_00385.1_g00005.1 Rsa1.0_00929.1_g00009.1 Rsa1.0_00048.1_g00029.1 Rsa1.0_00464.1_g00015.1 Rsa1.0_03072.1_g00002.1 Rsa1.0_01500.1_g00002.1 Rsa1.0_00466.1_g00011.1 Rsa1.0_05984.1_g00002.1 Rsa1.0_02140.1_g00003.1 Rsa1.0_00263.1_g00018.1 Rsa1.0_00224.1_g00002.1 Rsa1.0_01789.1_g00003.1 Rsa1.0_06547.1_g00002.1 Rsa1.0_00139.1_g00027.1 Rsa1.0_00163.1_g00022.1 Rsa1.0_00273.1_g00007.1
Rsa1.0_00427.1_g00013.1 Rsa1.0_01654.1_g00008.1 Rsa1.0_00112.1_g00025.1 Rsa1.0_00396.1_g00008.1 Rsa1.0_04703.1_g00003.1 Rsa1.0_01043.1_g00011.1 Rsa1.0_04560.1_g00001.1 Rsa1.0_03477.1_g00003.1 Rsa1.0_00211.1_g00007.1 Rsa1.0_06807.1_g00001.1 Rsa1.0_01553.1_g00011.1 Rsa1.0_01138.1_g00003.1 Rsa1.0_01036.1_g00008.1 Rsa1.0_00016.1_g00060.1 Rsa1.0_00377.1_g00020.1 Rsa1.0_00545.1_g00010.1 Rsa1.0_00437.1_g00014.1 Rsa1.0_00372.1_g00005.1 Rsa1.0_06847.1_g00001.1 Rsa1.0_00525.1_g00002.1 Rsa1.0_00016.1_g00066.1 Rsa1.0_00459.1_g00010.1 Rsa1.0_00920.1_g00012.1 Rsa1.0_00586.1_g00009.1 Rsa1.0_00192.1_g00038.1
Rsa1.0_00357.1_g00011.1 Rsa1.0_00385.1_g00004.1 Rsa1.0_05749.1_g00003.1 Rsa1.0_00639.1_g00016.1 Rsa1.0_01137.1_g00004.1 Rsa1.0_00525.1_g00018.1 Rsa1.0_02667.1_g00003.1 Rsa1.0_00176.1_g00015.1 Rsa1.0_00131.1_g00054.1 Rsa1.0_00731.1_g00004.1 Rsa1.0_00035.1_g00002.1 Rsa1.0_00001.1_g00011.1 Rsa1.0_00093.1_g00041.1 Rsa1.0_02400.1_g00002.1 Rsa1.0_03741.1_g00003.1 Rsa1.0_00014.1_g00034.1 Rsa1.0_03513.1_g00003.1 Rsa1.0_01868.1_g00006.1 Rsa1.0_00319.1_g00003.1 Rsa1.0_02064.1_g00006.1 Rsa1.0_00373.1_g00001.1 Rsa1.0_00071.1_g00006.1 Rsa1.0_00638.1_g00005.1 Rsa1.0_00279.1_g00002.1 Rsa1.0_02313.1_g00001.1
Rsa1.0_03632.1_g00001.1 Rsa1.0_00207.1_g00025.1 Rsa1.0_00281.1_g00017.1 Rsa1.0_00741.1_g00005.1 Rsa1.0_04470.1_g00002.1 Rsa1.0_03789.1_g00004.1 Rsa1.0_00601.1_g00009.1 Rsa1.0_00748.1_g00017.1 Rsa1.0_00041.1_g00010.1 Rsa1.0_01412.1_g00004.1 Rsa1.0_00207.1_g00017.1 Rsa1.0_00539.1_g00004.1 Rsa1.0_00165.1_g00011.1 Rsa1.0_00092.1_g00012.1 Rsa1.0_00011.1_g00039.1 Rsa1.0_00497.1_g00012.1 Rsa1.0_00796.1_g00013.1 Rsa1.0_04385.1_g00001.1 Rsa1.0_00024.1_g00019.1 Rsa1.0_00029.1_g00024.1 Rsa1.0_06807.1_g00002.1 Rsa1.0_00215.1_g00030.1 Rsa1.0_00654.1_g00007.1 Rsa1.0_00373.1_g00018.1 Rsa1.0_00064.1_g00035.1
Rsa1.0_00531.1_g00008.1 Rsa1.0_00145.1_g00017.1 Rsa1.0_00646.1_g00003.1 Rsa1.0_00654.1_g00012.1 Rsa1.0_03181.1_g00004.1 Rsa1.0_03028.1_g00002.1 Rsa1.0_00354.1_g00011.1 Rsa1.0_00088.1_g00004.1 Rsa1.0_03152.1_g00002.1 Rsa1.0_00325.1_g00008.1 Rsa1.0_00291.1_g00003.1 Rsa1.0_04470.1_g00001.1
